Clusters of the STRING functional association network
Organism: Malus domestica

P-type ATPase, subfamily IIB, and Ionotropic glutamate receptor, plant: DVH24_027793, DVH24_028188, DVH24_028208, DVH24_012460, DVH24_018832, DVH24_029119, DVH24_012545, DVH24_016367, DVH24_029113, DVH24_030160, DVH24_001726, DVH24_019523, DVH24_004968, DVH24_036767, DVH24_027034, DVH24_000643, DVH24_032323, DVH24_032322, DVH24_032304, DVH24_020361, DVH24_020621, DVH24_020583, DVH24_032318, DVH24_020357, DVH24_016044, DVH24_011452, DVH24_011457, DVH24_002897, DVH24_001199, DVH24_006576, DVH24_025766, DVH24_018368, DVH24_025764, DVH24_014416, DVH24_026873
P-type ATPase, subfamily IIB, and Ionotropic glutamate receptor, plant: DVH24_027793, DVH24_028208, DVH24_018832, DVH24_029119, DVH24_012545, DVH24_029113, DVH24_030160, DVH24_001726, DVH24_019523, DVH24_004968, DVH24_036767, DVH24_027034, DVH24_000643, DVH24_032322, DVH24_032304, DVH24_020361, DVH24_020621, DVH24_020583, DVH24_032318, DVH24_020357, DVH24_016044, DVH24_011452, DVH24_011457, DVH24_002897, DVH24_001199, DVH24_006576, DVH24_025766, DVH24_018368, DVH24_025764, DVH24_026873
P-type ATPase, subfamily IIB, and Ionotropic glutamate receptor, plant: DVH24_027793, DVH24_028208, DVH24_018832, DVH24_029119, DVH24_012545, DVH24_029113, DVH24_030160, DVH24_036767, DVH24_027034, DVH24_000643, DVH24_032322, DVH24_032304, DVH24_020621, DVH24_020583, DVH24_032318, DVH24_020357, DVH24_016044, DVH24_011452, DVH24_011457, DVH24_002897, DVH24_001199, DVH24_006576, DVH24_025766, DVH24_018368, DVH24_026873
Ca2+-ATPase N terminal autoinhibitory domain, and Ionotropic glutamate receptor, plant: DVH24_027793, DVH24_028208, DVH24_018832, DVH24_012545, DVH24_030160, DVH24_027034, DVH24_000643, DVH24_032322, DVH24_032304, DVH24_020621, DVH24_020583, DVH24_032318, DVH24_011457, DVH24_001199, DVH24_006576, DVH24_025766, DVH24_018368
Mixed, incl. Ca2+-ATPase N terminal autoinhibitory domain, and GPCR, family 3: DVH24_027793, DVH24_028208, DVH24_018832, DVH24_030160, DVH24_027034, DVH24_000643, DVH24_032322, DVH24_032304, DVH24_020583, DVH24_032318, DVH24_018368
ABC-type manganese transporter activity, and Ca2+-ATPase N terminal autoinhibitory domain: DVH24_027793, DVH24_018832, DVH24_032304, DVH24_020583, DVH24_018368
ATPase-coupled intramembrane lipid transporter activity, and P-type calcium transporter activity: DVH24_027544, DVH24_013254, DVH24_007100, DVH24_031064, DVH24_013258, DVH24_007343, DVH24_013387, DVH24_016400, DVH24_012573, DVH24_016399, DVH24_039228, DVH24_023650, DVH24_019627, DVH24_023649, DVH24_040773, DVH24_040522, DVH24_004531, DVH24_004958, DVH24_032753, DVH24_021957, DVH24_000394, DVH24_035182, DVH24_031770, DVH24_032461, DVH24_035448, DVH24_013569, DVH24_009003, DVH24_011264, DVH24_010940, DVH24_026856, DVH24_030305, DVH24_015332, DVH24_015331, DVH24_026874
P-type calcium transporter activity: DVH24_013254, DVH24_013258, DVH24_013387, DVH24_016400, DVH24_016399, DVH24_039228, DVH24_019627, DVH24_004531, DVH24_004958, DVH24_032753, DVH24_032461, DVH24_013569, DVH24_026856, DVH24_015332, DVH24_015331, DVH24_026874
P-type calcium transporter activity: DVH24_013254, DVH24_013387, DVH24_016400, DVH24_016399, DVH24_039228, DVH24_004531, DVH24_004958, DVH24_032461, DVH24_026856, DVH24_015332, DVH24_015331
P-type calcium transporter activity: DVH24_013254, DVH24_013387, DVH24_016399, DVH24_004531, DVH24_004958
ATPase-coupled intramembrane lipid transporter activity, and CDC50/LEM3 family: DVH24_027544, DVH24_007100, DVH24_031064, DVH24_007343, DVH24_023650, DVH24_023649, DVH24_040773, DVH24_040522, DVH24_021957, DVH24_000394, DVH24_035182, DVH24_031770, DVH24_035448, DVH24_009003, DVH24_011264, DVH24_010940
CDC50/LEM3 family, and Phospholipid-translocating ATPase N-terminal: DVH24_007100, DVH24_031064, DVH24_007343, DVH24_040773, DVH24_021957, DVH24_000394, DVH24_035182, DVH24_035448, DVH24_009003, DVH24_011264, DVH24_010940
CDC50/LEM3 family, and Flippase activity: DVH24_007100, DVH24_040773, DVH24_021957, DVH24_035182, DVH24_035448, DVH24_010940
Calcium/proton exchanger CAX-like, and P-type calcium transporter activity: DVH24_027979, DVH24_027818, DVH24_013255, DVH24_013390, DVH24_013388, DVH24_013257, DVH24_013389, DVH24_030196, DVH24_039364, DVH24_001728, DVH24_001725, DVH24_036128, DVH24_036913, DVH24_041843, DVH24_041619, DVH24_032722, DVH24_011962, DVH24_015965, DVH24_024257, DVH24_035611, DVH24_014738, DVH24_000986, DVH24_038495, DVH24_006527, DVH24_005415
Mixed, incl. Calcium/proton exchanger CAX-like, and Nuclear speckle splicing regulatory protein 1, N-terminal: DVH24_027979, DVH24_027818, DVH24_039364, DVH24_041843, DVH24_041619, DVH24_032722, DVH24_011962, DVH24_015965, DVH24_035611, DVH24_014738, DVH24_038495, DVH24_006527, DVH24_005415
Mixed, incl. Calcium/proton exchanger CAX-like, and Annexin repeat: DVH24_027979, DVH24_011962, DVH24_015965, DVH24_035611, DVH24_014738, DVH24_006527, DVH24_005415
P-type calcium transporter activity, and Gdt1 family: DVH24_013257, DVH24_013389, DVH24_030196, DVH24_001725, DVH24_036128, DVH24_036913, DVH24_024257, DVH24_000986
phenylalanyl-tRNA aminoacylation, and tRNA synthetases class I (W and Y): DVH24_025191, DVH24_025513, DVH24_016378, DVH24_023659, DVH24_041235, DVH24_041130, DVH24_036881, DVH24_022059, DVH24_017294, DVH24_042343, DVH24_033175, DVH24_008055, DVH24_008994, DVH24_011025, DVH24_030359, DVH24_021473, DVH24_000946
Tubulin domain, and Stem cell fate commitment: DVH24_016462, DVH24_030012, DVH24_033307, DVH24_038095, DVH24_026329
phenylalanyl-tRNA aminoacylation, and tyrosine-tRNA ligase activity: DVH24_016378, DVH24_023659, DVH24_041235, DVH24_022059, DVH24_042343, DVH24_033175, DVH24_008055, DVH24_008994, DVH24_011025, DVH24_021473, DVH24_000946
Eukaryotic homologues of bacterial periplasmic substrate binding proteins., and Respiratory chain complex III assembly: DVH24_007675, DVH24_029615, DVH24_029616, DVH24_010149, DVH24_018369
tyrosine-tRNA ligase activity: DVH24_016378, DVH24_041235, DVH24_033175, DVH24_008055, DVH24_000946
Mixed, incl. rRNA small subunit methyltransferase G, and Mediator of RNA polymerase II transcription subunit 15a/b/c-like: DVH24_042684, DVH24_039550, DVH24_039555, DVH24_009370, DVH24_024639, DVH24_008774, DVH24_014730, DVH24_030634, DVH24_038220, DVH24_038219, DVH24_038226, DVH24_025697
rRNA small subunit methyltransferase G, and Mediator of RNA polymerase II transcription subunit 15a/b/c-like: DVH24_039550, DVH24_039555, DVH24_024639, DVH24_008774, DVH24_038220, DVH24_038219, DVH24_038226
Mixed, incl. Histone H3-K4 demethylation, and Zinc finger, MYND-type: DVH24_042684, DVH24_009370, DVH24_014730, DVH24_030634, DVH24_025697
phenylalanyl-tRNA aminoacylation: DVH24_023659, DVH24_042343, DVH24_008994, DVH24_011025, DVH24_021473
Mixed, incl. Mitochondrial ATP transmembrane transport, and Casein Kinase 2, subunit alpha: DVH24_027781, DVH24_028019, DVH24_007154, DVH24_031054, DVH24_007728, DVH24_012534, DVH24_012486, DVH24_016764, DVH24_030151, DVH24_019166, DVH24_016663, DVH24_030096, DVH24_030138, DVH24_042740, DVH24_023686, DVH24_023697, DVH24_040732, DVH24_034840, DVH24_041420, DVH24_036208, DVH24_032787, DVH24_034336, DVH24_009464, DVH24_031883, DVH24_000633, DVH24_031884, DVH24_020631, DVH24_021068, DVH24_021108, DVH24_006836, DVH24_020675, DVH24_016152, DVH24_013719, DVH24_016150, DVH24_008972, DVH24_024338, DVH24_024296, DVH24_008959, DVH24_011411, DVH24_021687, DVH24_015058, DVH24_030563, DVH24_015097, DVH24_003921, DVH24_039083, DVH24_006685, DVH24_006705, DVH24_038216, DVH24_026205, DVH24_025704, DVH24_026213, DVH24_022312, DVH24_026260, DVH24_022947, MdCENa
Mixed, incl. Mitochondrial ATP transmembrane transport, and Casein Kinase 2, subunit alpha: DVH24_027781, DVH24_028019, DVH24_007154, DVH24_007728, DVH24_012534, DVH24_012486, DVH24_016764, DVH24_030151, DVH24_019166, DVH24_016663, DVH24_030096, DVH24_030138, DVH24_042740, DVH24_023686, DVH24_023697, DVH24_040732, DVH24_034840, DVH24_041420, DVH24_036208, DVH24_034336, DVH24_009464, DVH24_031883, DVH24_000633, DVH24_031884, DVH24_020631, DVH24_021068, DVH24_021108, DVH24_006836, DVH24_020675, DVH24_013719, DVH24_008972, DVH24_024338, DVH24_024296, DVH24_008959, DVH24_011411, DVH24_021687, DVH24_015058, DVH24_030563, DVH24_015097, DVH24_003921, DVH24_039083, DVH24_006685, DVH24_006705, DVH24_038216, DVH24_026205, DVH24_025704, DVH24_026213, DVH24_026260, DVH24_022947, MdCENa
Mixed, incl. Mitochondrial ATP transmembrane transport, and Casein Kinase 2, subunit alpha: DVH24_027781, DVH24_028019, DVH24_007154, DVH24_007728, DVH24_012534, DVH24_012486, DVH24_016764, DVH24_030151, DVH24_019166, DVH24_016663, DVH24_030096, DVH24_030138, DVH24_042740, DVH24_023686, DVH24_023697, DVH24_034840, DVH24_041420, DVH24_036208, DVH24_034336, DVH24_031883, DVH24_000633, DVH24_031884, DVH24_020631, DVH24_021068, DVH24_021108, DVH24_006836, DVH24_020675, DVH24_013719, DVH24_008972, DVH24_024338, DVH24_024296, DVH24_008959, DVH24_011411, DVH24_021687, DVH24_015058, DVH24_030563, DVH24_039083, DVH24_006685, DVH24_006705, DVH24_038216, DVH24_026205, DVH24_026213, DVH24_026260, DVH24_022947, MdCENa
Mixed, incl. Mitochondrial ATP transmembrane transport, and Casein Kinase 2, subunit alpha: DVH24_027781, DVH24_028019, DVH24_007154, DVH24_007728, DVH24_012534, DVH24_012486, DVH24_030151, DVH24_019166, DVH24_016663, DVH24_030096, DVH24_030138, DVH24_042740, DVH24_023686, DVH24_034840, DVH24_036208, DVH24_034336, DVH24_000633, DVH24_031884, DVH24_020631, DVH24_021068, DVH24_021108, DVH24_020675, DVH24_013719, DVH24_008972, DVH24_024338, DVH24_024296, DVH24_008959, DVH24_011411, DVH24_021687, DVH24_015058, DVH24_030563, DVH24_039083, DVH24_006685, DVH24_006705, DVH24_038216, DVH24_026205, DVH24_026213, DVH24_026260, DVH24_022947, MdCENa
Mixed, incl. Casein Kinase 2, subunit alpha, and Cysteine peptidase, histidine active site: DVH24_027781, DVH24_007154, DVH24_007728, DVH24_012534, DVH24_012486, DVH24_030151, DVH24_019166, DVH24_030096, DVH24_030138, DVH24_042740, DVH24_023686, DVH24_034840, DVH24_036208, DVH24_034336, DVH24_000633, DVH24_020631, DVH24_021068, DVH24_021108, DVH24_020675, DVH24_008972, DVH24_024338, DVH24_024296, DVH24_008959, DVH24_011411, DVH24_021687, DVH24_015058, DVH24_030563, DVH24_039083, DVH24_006685, DVH24_006705, DVH24_038216, DVH24_026205, DVH24_026213, DVH24_026260, DVH24_022947
Mixed, incl. Casein Kinase 2, subunit alpha, and Cysteine peptidase, histidine active site: DVH24_007154, DVH24_007728, DVH24_012534, DVH24_012486, DVH24_030151, DVH24_019166, DVH24_030096, DVH24_030138, DVH24_042740, DVH24_034840, DVH24_036208, DVH24_034336, DVH24_020631, DVH24_021068, DVH24_020675, DVH24_008972, DVH24_024338, DVH24_024296, DVH24_011411, DVH24_021687, DVH24_015058, DVH24_030563, DVH24_039083, DVH24_006685, DVH24_006705, DVH24_038216, DVH24_026205, DVH24_026213, DVH24_026260, DVH24_022947
Mixed, incl. Casein Kinase 2, subunit alpha, and Cysteine peptidase, histidine active site: DVH24_007154, DVH24_007728, DVH24_012534, DVH24_012486, DVH24_030151, DVH24_030096, DVH24_030138, DVH24_042740, DVH24_034840, DVH24_036208, DVH24_020631, DVH24_021068, DVH24_020675, DVH24_024338, DVH24_024296, DVH24_011411, DVH24_021687, DVH24_015058, DVH24_030563, DVH24_006705, DVH24_038216, DVH24_026205, DVH24_026213, DVH24_026260, DVH24_022947
Mixed, incl. Casein Kinase 2, subunit alpha, and Granulin: DVH24_007154, DVH24_012534, DVH24_012486, DVH24_030151, DVH24_030096, DVH24_030138, DVH24_036208, DVH24_020631, DVH24_020675, DVH24_024338, DVH24_024296, DVH24_011411, DVH24_021687, DVH24_015058, DVH24_030563, DVH24_006705, DVH24_038216, DVH24_026205, DVH24_026213, DVH24_026260
Mixed, incl. Casein Kinase 2, subunit alpha, and Granulin: DVH24_012486, DVH24_030151, DVH24_030096, DVH24_030138, DVH24_036208, DVH24_020631, DVH24_011411, DVH24_021687, DVH24_015058, DVH24_030563, DVH24_026213, DVH24_026260
Mixed, incl. YggU-like superfamily, and Granulin: DVH24_030096, DVH24_030138, DVH24_036208, DVH24_021687, DVH24_015058, DVH24_030563
Peptidase C1A: DVH24_030657, DVH24_031098, DVH24_018815, DVH24_018799, DVH24_012950, DVH24_002084, DVH24_036469, DVH24_035098, DVH24_036468, DVH24_042437, DVH24_000589, DVH24_006140, DVH24_006139, DVH24_023896, DVH24_011430, DVH24_021399, DVH24_011429
Papain family cysteine protease, and Cathepsin propeptide inhibitor domain (I29): DVH24_018815, DVH24_018799, DVH24_002084, DVH24_036469, DVH24_035098, DVH24_042437, DVH24_006140, DVH24_006139, DVH24_011430, DVH24_021399, DVH24_011429
Papain family cysteine protease: DVH24_018799, DVH24_002084, DVH24_035098, DVH24_006140, DVH24_011430
Papain family cysteine protease: DVH24_030657, DVH24_012950, DVH24_036468, DVH24_000589, DVH24_023896
